Proline degradation in Brochothrix thermosphacta BI

Genome GCF_002381265.1 (Bacilli); 1 of 2 orthologous groups present.

- AdhE, Succinate-semialdehyde dehydrogenase (COG1012; EC 1.2.1.16): CNY62_RS00185 (WP_069133778.1, 482 aa), CNY62_RS03440 (WP_069126514.1, 491 aa), CNY62_RS05805 (WP_069125005.1, 460 aa), CNY62_RS07195 (WP_096699380.1, 491 aa), CNY62_RS11175 (WP_069120727.1, 446 aa), CNY62_RS11195 (WP_069125201.1, 450 aa), CNY62_RS11285 (WP_069125180.1, 486 aa)
Not found in this genome: PutA (COG0506)
